Organism: Pusillimonas T7-7, genome GCF_000209655.1 (Betaproteobacteria); 3 of 4 orthologous groups of one pathway present.

- ProB, Glutamate 5-kinase (COG0263; EC 2.7.2.11): PT7_RS16955 (WP_013744539.1, 393 aa)
- ProA, Gamma-glutamyl phosphate reductase (COG0014; EC 1.2.1.41): PT7_RS08010 (WP_013742721.1, 430 aa)
- ProC, Pyrroline-5-carboxylate reductase (COG0345; EC 1.5.1.2): PT7_RS05745 (WP_013742253.1, 277 aa)
Not found in this genome: OCDMu (COG2423)

Pathway or system: Proline biosynthesis.
